Glycolysis in Yoonia vestfoldensis

Class: Carbohydrate degradation. Proteins placed by automatic annotation (unreviewed entries).

Sub-pathway: D-glyceraldehyde 3-phosphate and glycerone phosphate from D-glucose
Step 2 of 4: glucose-6-phosphate isomerase (EC 5.3.1.9). Genes: pgi (LOKVESSMR4R_01286, A0A1Y0EB36)
  alpha-D-glucose 6-phosphate = beta-D-fructose 6-phosphate [RHEA:11816]

Sub-pathway: D-glyceraldehyde 3-phosphate from glycerone phosphate
Step 1 of 1: triose-phosphate isomerase (EC 5.3.1.1). Genes: tpiA (LOKVESSMR4R_01172, A0A1Y0EAS8)
  D-glyceraldehyde 3-phosphate = dihydroxyacetone phosphate [RHEA:18585]

Sub-pathway: pyruvate from D-glyceraldehyde 3-phosphate
Step 2 of 5: phosphoglycerate kinase (EC 2.7.2.3). Genes: pgk (LOKVESSMR4R_01690, A0A1Y0EBL0)
  (2R)-3-phosphoglycerate + ATP = (2R)-3-phospho-glyceroyl phosphate + ADP [RHEA:14801]
Step 3 of 5: phosphoglycerate mutase (2,3-diphosphoglycerate-dependent) (EC 5.4.2.11); phosphoglycerate mutase (2,3-diphosphoglycerate-independent) (EC 5.4.2.12). Genes: gpmI (LOKVESSMR4R_02909, A0A1Y0EFF8)
  (2R)-2-phosphoglycerate = (2R)-3-phosphoglycerate [RHEA:15901]
Step 4 of 5: phosphopyruvate hydratase (EC 4.2.1.11). Genes: eno (LOKVESSMR4R_01266, A0A1Y0EB16)
  (2R)-2-phosphoglycerate = phosphoenolpyruvate + H2O [RHEA:10164]
Step 5 of 5: pyruvate kinase (EC 2.7.1.40). Genes: ttuE (LOKVESSMR4R_00291, A0A1Y0E8C3)
  pyruvate + ATP = phosphoenolpyruvate + ADP + H(+) [RHEA:18157]
